L-glutamate metabolism II (SMP0529741)

Organism: Escherichia coli (strain B / REL606)
Category: Metabolite Pathway / Metabolic
Propagated by homology from SMP0001900

Proteins:
Ribosomal RNA small subunit methyltransferase H; Membrane protein; FMN reductase; Methyltransferase; Transcriptional regulator; Glutamine-binding periplasmic protein

Genes in the diagram:
rsmH, yeaL, rutF, trmA, murR, glnH

Compounds and other labels in the diagram:
3-Cyano-L-alanine; Acetyl-CoA; Adenosine diphosphate; Adenosine triphosphate; Ammonia; Ammonium; Coenzyme A; Hydrogen Ion; L-Glutamic acid; L-Glutamine; N-Acetyl-L-alanine; N-Acetyl-L-glutamic acid; NADP; NADPH; Ornithine; Oxoglutaric acid; Phosphate; Ribosomal RNA small subunit methyltransferase H; transcriptional regulator; Water; γ-Glutamyl-β-cyanoalanine

References:
PMID 3027504, PMID 8905232, PMID 9278503